# Coenzyme metabolism > phylloquinone biosynthesis > 2-succinylbenzoate:CoA ligase (MenE)

Organism: Arabidopsis thaliana
Source: MapMan bin assignment (MapMan store resource 532)

Genes assigned to this bin (1):
- AAE14 (acyl-activating enzyme 14)

Identifier: 7.14.4
Parent bin: Coenzyme metabolism > phylloquinone biosynthesis
